Organism: Paracoccus lichenicola. Proteins placed by automatic annotation (unreviewed entries).

Sub-pathway: L-seryl-tRNA(Sec) from L-serine and tRNA(Sec)
Step 1 of 1: serine--tRNA ligase (EC 6.1.1.11). Genes: serS (GIY56_06305, A0A6L6HNC2)
  tRNA(Sec) + L-serine + ATP = L-seryl-tRNA(Sec) + AMP + diphosphate + H(+) [RHEA:42580]
  tRNA(Ser) + L-serine + ATP = L-seryl-tRNA(Ser) + AMP + diphosphate + H(+) [RHEA:12292]

Sub-pathway: selenocysteinyl-tRNA(Sec) from L-seryl-tRNA(Sec) (bacterial route)
Step 1 of 1: L-seryl-tRNA(Sec) selenium transferase (EC 2.9.1.1). Genes: selA (GIY56_05350, A0A6L6HR12)
  L-seryl-tRNA(Sec) + selenophosphate + H(+) = L-selenocysteinyl-tRNA(Sec) + phosphate [RHEA:22728]

Pathway: selenocysteinyl-tRNA(Sec) biosynthesis (aminoacyl-trna biosynthesis) in Paracoccus lichenicola.
